Organism: Triticum aestivum
Source: MapMan bin assignment (PLAZA 5.0)

Genes assigned to this bin (3):
- LOC123121049 (uncharacterized LOC123121049)
- LOC123103432 (uncharacterized LOC123103432)
- LOC123111629 (uncharacterized LOC123111629)

MapMan bin: Chromatin organisation > post-translational histone modification > histone acetylation > NuA4 histone acetyltransferase complex > Piccolo module > component EPL1
Identifier: 12.3.1.1.1.1
Parent bin: Chromatin organisation > post-translational histone modification > histone acetylation > NuA4 histone acetyltransferase complex > Piccolo module
